A KEGG organism pathway
Organism: Geoalkalibacter subterraneus (Prokaryotes > Bacteria > Thermodesulfobacteriota > Geoalkalibacter)
Projected from a reference pathway through KEGG orthologs, so not all of it need apply to this organism.

[Reactions]
* 2-Hydroxymuconate <=> gamma-Oxalocrotonate (R03966, EC 5.3.2.6). Catalysed by 4-oxalocrotonate tautomerase: GSUB_14525.
* (S)-3-Hydroxybutanoyl-CoA => Acetoacetyl-CoA. (S)-3-Hydroxybutanoyl-CoA + NADP+ <=> Acetoacetyl-CoA + NADPH + H+ (R01976, EC 1.1.1.157). Catalysed by 3-hydroxybutyryl-CoA dehydrogenase: GSUB_09585.
* Acetoacetyl-CoA => Acetyl-CoA. 2 Acetyl-CoA <=> CoA + Acetoacetyl-CoA (R00238, EC 2.3.1.9). Catalysed by acetyl-CoA C-acetyltransferase: GSUB_09590.
* Glutaconyl-1-CoA => Crotonoyl-CoA. Glutaconyl-1-CoA <=> Crotonoyl-CoA + CO2 (R03028, EC 1.3.8.6, 7.2.4.5). Catalysed by carboxybiotin decarboxylase: GSUB_14455; glutaconyl-CoA/methylmalonyl-CoA decarboxylase subunit gamma: GSUB_14450.

Name of this pathway: Benzoate degradation - Geoalkalibacter subterraneus
KEGG pathway gsb00362
Class: Metabolism > Xenobiotics biodegradation and metabolism
